Organism: Salarias fasciatus. Proteins placed by automatic annotation (unreviewed entries).

Sub-pathway: alpha-D-mannose 1-phosphate from D-fructose 6-phosphate
Step 2 of 2: phosphomannomutase (EC 5.4.2.8). Genes: pmm1 (A0A672GWU9), LOC115385500 (A0A672HTB7), LOC115390333 (A0A672I6P6)
  alpha-D-mannose 1-phosphate = D-mannose 6-phosphate [RHEA:11140]

Not placed at a step:
Other members. Genes: gmppb (A0A672FZ42)

Pathway: GDP-alpha-D-mannose biosynthesis (nucleotide-sugar biosynthesis) in Salarias fasciatus.
